RASAL2: predicted functional interactions
Reactome functional interaction network. Organism: Homo sapiens.

- RASAL2 has a predicted functional interaction (classifier score) with ARHGAP24 (0.90), CDC42 (0.92), CSNK1D (0.89), CSNK1E (0.89), DIRAS3 (0.92), HMGB1 (0.89), HSPA1A (0.89), MCC (0.88), PPM1H (0.89), PRKACA (0.90), RASA2 (0.90), RASA3 (0.90), RASAL1 (0.90), RGS1 (0.90), RHOJ (0.92), RHOQ (0.92), RHOU (0.92), RHOV (0.92), SYNGAP1 (0.90), YWHAE (0.89).